Purine biosynthesis in Streptobacillus moniliformis DSM 12112

Genome GCF_000024565.1 (Fusobacteriota); 14 of 20 orthologous groups present.

- PurF, Glutamine phosphoribosylpyrophosphate amidotransferase (COG0034; EC 2.4.2.14): SMON_RS00240 (WP_012858105.1, 455 aa)
  5-phospho-beta-D-ribosylamine + L-glutamate + diphosphate = 5-phospho-alpha-D-ribose 1-diphosphate + L-glutamine + H2O
- PurD, Phosphoribosylamine-glycine ligase (COG0151; EC 6.3.4.13): SMON_RS00260 (WP_012858109.1, 403 aa)
  5-phospho-beta-D-ribosylamine + glycine + ATP = N(1)-(5-phospho-beta-D-ribosyl)glycinamide + ADP + phosphate + H(+)
- PurN, Folate-dependent phosphoribosylglycinamide formyltransferase (COG0299; EC 2.1.2.2): SMON_RS00250 (WP_012858107.1, 182 aa)
  N(1)-(5-phospho-beta-D-ribosyl)glycinamide + (6R)-10-formyltetrahydrofolate = N(2)-formyl-N(1)-(5-phospho-beta-D-ribosyl)glycinamide + (6S)-5,6,7,8-tetrahydrofolate + H(+)
- PurL1, Phosphoribosylformylglycinamidine (FGAM) synthase, synthetase domain (COG0046; EC 6.3.5.3): SMON_RS00220 (WP_012858101.1, 1236 aa)
  N(2)-formyl-N(1)-(5-phospho-beta-D-ribosyl)glycinamide + L-glutamine + ATP + H2O = 2-formamido-N(1)-(5-O-phospho-beta-D-ribosyl)acetamidine + L-glutamate + ADP + phosphate + H(+)
- PurL2, Phosphoribosylformylglycinamidine (FGAM) synthase, glutamine amidotransferase domain (COG0047; EC 6.3.5.3): SMON_RS00220 (WP_012858101.1, 1236 aa)
  N(2)-formyl-N(1)-(5-phospho-beta-D-ribosyl)glycinamide + L-glutamine + ATP + H2O = 2-formamido-N(1)-(5-O-phospho-beta-D-ribosyl)acetamidine + L-glutamate + ADP + phosphate + H(+)
- PurM, Phosphoribosylaminoimidazole (AIR) synthetase (COG0150; EC 6.3.3.1): SMON_RS00245 (WP_012858106.1, 333 aa)
  2-formamido-N(1)-(5-O-phospho-beta-D-ribosyl)acetamidine + ATP = 5-amino-1-(5-phospho-beta-D-ribosyl)imidazole + ADP + phosphate + H(+)
- PurE, Phosphoribosylcarboxyaminoimidazole (NCAIR) mutase (COG0041; EC 5.4.99.18): SMON_RS00225 (WP_012858102.1, 159 aa)
  5-carboxyamino-1-(5-phospho-D-ribosyl)imidazole + H(+) = 5-amino-1-(5-phospho-D-ribosyl)imidazole-4-carboxylate
- PurC, Phosphoribosylaminoimidazole-succinocarboxamide (SAICAR) synthase (COG0152; EC 6.3.2.6): SMON_RS00235 (WP_012858104.1, 237 aa)
  5-amino-1-(5-phospho-D-ribosyl)imidazole-4-carboxylate + L-aspartate + ATP = (2S)-2-[5-amino-1-(5-phospho-beta-D-ribosyl)imidazole-4-carboxamido]succinate + ADP + phosphate + 2 H(+)
- PurB, Adenylosuccinate lyase (COG0015; EC 4.3.2.2): SMON_RS01690 (WP_012858372.1, 476 aa)
  (1) N(6)-(1,2-dicarboxyethyl)-AMP = fumarate + AMP. (2) (2S)-2-[5-amino-1-(5-phospho-beta-D-ribosyl)imidazole-4-carboxamido]succinate = 5-amino-1-(5-phospho-beta-D-ribosyl)imidazole-4-carboxamide + fumarate
- PurH, Phosphoribosylaminoimidazolecarboxamide formyltransferase (AICAR transformylase) (COG0138; EC 2.1.2.3): SMON_RS00255 (WP_041793779.1, 501 aa)
  (6R)-10-formyltetrahydrofolate + 5-amino-1-(5-phospho-beta-D-ribosyl)imidazole-4-carboxamide = 5-formamido-1-(5-phospho-D-ribosyl)imidazole-4-carboxamide + (6S)-5,6,7,8-tetrahydrofolate
- PurA, Adenylosuccinate synthase (COG0104; EC 6.3.4.4): SMON_RS01685 (WP_012858371.1, 428 aa)
  IMP + L-aspartate + GTP = N(6)-(1,2-dicarboxyethyl)-AMP + GDP + phosphate + 2 H(+)
- GuaB, IMP dehydrogenase/GMP reductase (COG0516; EC 1.1.1.205): SMON_RS04795 (WP_012858963.1, 486 aa)
  IMP + NAD(+) + H2O = XMP + NADH + H(+)
- GuaA1, GMP synthase, glutamine amidotransferase domain (COG0518; EC 6.3.5.2): SMON_RS07230 (WP_012859402.1, 512 aa)
  XMP + L-glutamine + ATP + H2O = GMP + L-glutamate + AMP + diphosphate + 2 H(+)
- GuaA2, GMP synthase, PP-ATPase domain/subunit (COG0519; EC 6.3.5.2): SMON_RS07230 (WP_012859402.1, 512 aa)
  XMP + L-glutamine + ATP + H2O = GMP + L-glutamate + AMP + diphosphate + 2 H(+)
Not found in this genome: PurT (COG0027), PurU (COG0788), PurS (COG1828), PurK (COG0026), PurP (COG1759), PurO (COG3363)
